Organism: Tamaricihabitans halophyticus. Proteins placed by automatic annotation (unreviewed entries).

Sub-pathway: (S)-dihydroorotate from bicarbonate
Step 1 of 3: carbamoyl-phosphate synthase (glutamine-hydrolyzing) (EC 6.3.5.5); glutaminase (EC 3.5.1.2). Genes: carA (EV191_11455, A0A4R2QDF1)
  hydrogencarbonate + L-glutamine + 2 ATP + H2O = carbamoyl phosphate + L-glutamate + 2 ADP + phosphate + 2 H(+) [RHEA:18633]
  L-glutamine + H2O = L-glutamate + NH4(+) [RHEA:15889]
Step 1 of 3: carbamoyl-phosphate synthase (glutamine-hydrolyzing) (EC 6.3.5.5); carbamoyl-phosphate synthase (ammonia) (EC 6.3.4.16). Genes: carB (EV191_11454, A0A4R2QBI8)
  hydrogencarbonate + L-glutamine + 2 ATP + H2O = carbamoyl phosphate + L-glutamate + 2 ADP + phosphate + 2 H(+) [RHEA:18633]
  hydrogencarbonate + NH4(+) + 2 ATP = carbamoyl phosphate + 2 ADP + phosphate + 2 H(+) [RHEA:18029]
Step 2 of 3: aspartate carbamoyltransferase (EC 2.1.3.2). Genes: pyrB (EV191_11458, A0A4R2QGS2)
  carbamoyl phosphate + L-aspartate = N-carbamoyl-L-aspartate + phosphate + H(+) [RHEA:20013]
Step 3 of 3: dihydroorotase (EC 3.5.2.3). Genes: pyrC (EV191_11457, A0A4R2QBB0)
  (S)-dihydroorotate + H2O = N-carbamoyl-L-aspartate + H(+) [RHEA:24296]

Sub-pathway: orotate from (S)-dihydroorotate (quinone route)
Step 1 of 1: dihydroorotate dehydrogenase (quinone) (EC 1.3.5.2). Genes: pyrD (EV191_12730, A0A4R2PY15)
  (S)-dihydroorotate + a quinone = orotate + a quinol [RHEA:30187]

Sub-pathway: UMP from orotate
Step 1 of 2: orotate phosphoribosyltransferase (EC 2.4.2.10). Genes: pyrE (EV191_1011179, A0A4V2SV87)
  orotidine 5'-phosphate + diphosphate = orotate + 5-phospho-alpha-D-ribose 1-diphosphate [RHEA:10380]
Step 2 of 2: orotidine-5'-phosphate decarboxylase (EC 4.1.1.23). Genes: pyrF (EV191_11453, A0A4V2SSD3)
  orotidine 5'-phosphate + H(+) = UMP + CO2 [RHEA:11596]

Pathway: UMP biosynthesis via de novo pathway (pyrimidine metabolism) in Tamaricihabitans halophyticus.
